Protoheme biosynthesis in Polaribacter porphyrae

Class: Porphyrin-containing compound metabolism. Proteins placed by automatic annotation (unreviewed entries).

Sub-pathway: protoheme from protoporphyrin-IX
Step 1 of 1: protoporphyrin ferrochelatase (EC 4.98.1.1); coproporphyrin ferrochelatase (EC 4.99.1.9). Genes: hemH (BTO18_07060, A0A2S7WMY9)
  heme b + 2 H(+) = protoporphyrin IX + Fe(2+) [RHEA:22584]
  Fe-coproporphyrin III + 2 H(+) = coproporphyrin III + Fe(2+) [RHEA:49572]
